L-alanine degradation via dehydrogenase pathway in Lysinibacillus halotolerans

Class: Amino-acid degradation. Proteins placed by automatic annotation (unreviewed entries).

Sub-pathway: NH(3) and pyruvate from L-alanine
Step 1 of 1: alanine dehydrogenase (EC 1.4.1.1). Genes: ald (EC501_04470, A0A3M8HDS4)
  L-alanine + NAD(+) + H2O = pyruvate + NH4(+) + NADH + H(+) [RHEA:18405]
